Galactose metabolism in Streptomyces hainanensis

Class: Carbohydrate metabolism. Proteins placed by automatic annotation (unreviewed entries).

Member: galactokinase (EC 2.7.1.6). Genes: galK (E1283_25890, A0A4R4SYM5)
  alpha-D-galactose + ATP = alpha-D-galactose 1-phosphate + ADP + H(+) [RHEA:13553]
Member: UDP-glucose--hexose-1-phosphate uridylyltransferase (EC 2.7.7.12). Genes: galT (E1283_25880, A0A4R4T556)
  alpha-D-galactose 1-phosphate + UDP-alpha-D-glucose = alpha-D-glucose 1-phosphate + UDP-alpha-D-galactose [RHEA:13989]
Member: UDP-glucose 4-epimerase (EC 5.1.3.2). Genes: galE (E1283_25885, A0A4R4SYQ7), galE (E1283_10265, A0A4R4TLR4)
  UDP-alpha-D-glucose = UDP-alpha-D-galactose [RHEA:22168]
